# Galactose metabolism - Pseudomonas tensinigenes
KEGG pathway ptz00052
Organism: Pseudomonas tensinigenes (Prokaryotes > Bacteria > other Gammaproteobacteria > Pseudomonas)
Projected from a reference pathway through KEGG orthologs, so not all of it need apply to this organism.
Class: Metabolism > Carbohydrate metabolism

Galactonate degradation, De Ley-Doudoroff pathway, galactonate => glycerate-3P (module M00552, complete in this genome)
1) D-Galactonate => 2-Dehydro-3-deoxy-D-galactonate. D-Galactonate <=> 2-Dehydro-3-deoxy-D-galactonate + H2O (R03033, EC 4.2.1.6). Catalysed by galactonate dehydratase: dgoD (HU718_022175).
2) 2-Dehydro-3-deoxy-D-galactonate => 2-Dehydro-3-deoxy-6-phospho-D-galactonate. ATP + 2-Dehydro-3-deoxy-D-galactonate <=> ADP + 2-Dehydro-3-deoxy-6-phospho-D-galactonate (R03387, EC 2.7.1.58). Catalysed by 2-dehydro-3-deoxygalactonokinase: HU718_022185.
3) 2-Dehydro-3-deoxy-6-phospho-D-galactonate => D-Glyceraldehyde 3-phosphate. 2-Dehydro-3-deoxy-6-phospho-D-galactonate <=> Pyruvate + D-Glyceraldehyde 3-phosphate (R01064, EC 4.1.2.21). Catalysed by 2-dehydro-3-deoxyphosphogalactonate aldolase: HU718_022180.
4) D-Glyceraldehyde 3-phosphate => 3-Phospho-D-glyceroyl phosphate. D-Glyceraldehyde 3-phosphate + Orthophosphate + NAD+ <=> 3-Phospho-D-glyceroyl phosphate + NADH + H+ (R01061, EC 1.2.1.12). Catalysed by glyceraldehyde 3-phosphate dehydrogenase (phosphorylating): HU718_020745, gap (HU718_023685).
5) 3-Phospho-D-glyceroyl phosphate => 3-Phospho-D-glycerate. ATP + 3-Phospho-D-glycerate <=> ADP + 3-Phospho-D-glyceroyl phosphate (R01512, EC 2.7.2.3). Catalysed by phosphoglycerate kinase: HU718_028355.

Galactose degradation, Leloir pathway, galactose => alpha-D-glucose-1P (module M00632, partly present)
1) D-Galactose <=> alpha-D-Galactose (R10619, EC 5.1.3.3). Catalysed by aldose 1-epimerase: HU718_019945.
2) alpha-D-Galactose => alpha-D-Galactose 1-phosphate. Reaction R01092. No gene is listed for this step.
3) alpha-D-Galactose 1-phosphate + UDP-glucose <=> UDP-alpha-D-galactose + D-Glucose 1-phosphate. Reaction R00955. No gene is listed for this step.
4) UDP-alpha-D-galactose <=> UDP-glucose. UDP-glucose <=> UDP-alpha-D-galactose (R00291, EC 5.1.3.2). Catalysed by UDP-glucose 4-epimerase: galE (HU718_020590), HU718_027145.

Further reactions
  D-Galactose => D-Galactono-1,4-lactone. D-Galactose + NAD+ <=> D-Galactono-1,4-lactone + NADH + H+ (R01094, EC 1.1.1.48). Catalysed by D-galactose 1-dehydrogenase: HU718_017615.
  D-Galactose => D-Galactono-1,4-lactone. D-Galactose + NADP+ <=> D-Galactono-1,4-lactone + NADPH + H+ (R01097, EC 1.1.1.48). Catalysed by D-galactose 1-dehydrogenase: HU718_017615.
  alpha-D-Glucose <=> alpha-D-Glucose 6-phosphate. ATP + alpha-D-Glucose <=> ADP + alpha-D-Glucose 6-phosphate (R01786, EC 2.7.1.2). Catalysed by glucokinase: HU718_023675.
  D-Glucose 1-phosphate <=> UDP-glucose. UTP + D-Glucose 1-phosphate <=> Diphosphate + UDP-glucose (R00289, EC 2.7.7.9). Catalysed by UTP--glucose-1-phosphate uridylyltransferase: galU (HU718_014130), galU (HU718_020595).
  D-Glucose 1-phosphate <=> alpha-D-Glucose 6-phosphate (R00959, EC 5.4.2.2). Catalysed by phosphoglucomutase: pgm (HU718_014730); phosphomannomutase / phosphoglucomutase: HU718_000130.

Modules complete in this genome
  Galactonate degradation, De Ley-Doudoroff pathway, galactonate => glycerate-3P (M00552)
